L-valine biosynthesis in Sodalis ligni

Class: Amino-acid biosynthesis. Proteins placed by automatic annotation (unreviewed entries).

Sub-pathway: L-valine from pyruvate
Step 1 of 4: acetolactate synthase (EC 2.2.1.6). Genes: EZJ58_3275 (A0A4R1NCL6), EZJ58_4767 (A0A4R1NG37), EZJ58_4766 (A0A4R1NKM9)
  2 pyruvate + H(+) = (2S)-2-acetolactate + CO2 [RHEA:25249]
Step 2 of 4: ketol-acid reductoisomerase (NADP(+)) (EC 1.1.1.86); ketol-acid reductoisomerase [NAD(P)(+)] (EC 1.1.1.383). Genes: ilvC (EZJ58_3267, A0A4R1NC57)
  (2R)-2,3-dihydroxy-3-methylbutanoate + NADP(+) = (2S)-2-acetolactate + NADPH + H(+) [RHEA:22068]
  (2R,3R)-2,3-dihydroxy-3-methylpentanoate + NADP(+) = (S)-2-ethyl-2-hydroxy-3-oxobutanoate + NADPH + H(+) [RHEA:13493]
Step 3 of 4: dihydroxy-acid dehydratase (EC 4.2.1.9). Genes: ilvD (EZJ58_3272, A0A4R1NLL2)
  (2R,3R)-2,3-dihydroxy-3-methylpentanoate = (S)-3-methyl-2-oxopentanoate + H2O [RHEA:27694]
  (2R)-2,3-dihydroxy-3-methylbutanoate = 3-methyl-2-oxobutanoate + H2O [RHEA:24809]
Step 4 of 4: branched-chain-amino-acid transaminase (EC 2.6.1.42). Genes: ilvE (EZJ58_3273, A0A4R1NH28)
  L-leucine + 2-oxoglutarate = 4-methyl-2-oxopentanoate + L-glutamate [RHEA:18321]
  L-valine + 2-oxoglutarate = 3-methyl-2-oxobutanoate + L-glutamate [RHEA:24813]
  L-isoleucine + 2-oxoglutarate = (S)-3-methyl-2-oxopentanoate + L-glutamate [RHEA:24801]
